Organism: Pisciglobus halotolerans. Proteins placed by automatic annotation (unreviewed entries).

Member: beta-ketoacyl-[acyl-carrier-protein] synthase III (EC 2.3.1.180); branched-chain beta-ketoacyl-[acyl-carrier-protein] synthase (EC 2.3.1.300). Genes: fabH (SAMN04489868_1375, A0A1I3DGN9)
  malonyl-[ACP] + acetyl-CoA + H(+) = 3-oxobutanoyl-[ACP] + CO2 + CoA [RHEA:12080]
  2-methylpropanoyl-CoA + malonyl-[ACP] + H(+) = 4-methyl-3-oxopentanoyl-[ACP] + CO2 + CoA [RHEA:42268]
  3-methylbutanoyl-CoA + malonyl-[ACP] + H(+) = 5-methyl-3-oxohexanoyl-[ACP] + CO2 + CoA [RHEA:42272]
  (2S)-2-methylbutanoyl-CoA + malonyl-[ACP] + H(+) = (4S)-4-methyl-3-oxohexanoyl-[ACP] + CO2 + CoA [RHEA:42276]
Member: 3-oxoacyl-[acyl-carrier-protein] reductase (EC 1.1.1.100). Genes: SAMN04489868_1379 (A0A1I3DG96)
  a (3R)-hydroxyacyl-[ACP] + NADP(+) = a 3-oxoacyl-[ACP] + NADPH + H(+) [RHEA:17397]
Member: beta-ketoacyl-[acyl-carrier-protein] synthase I (EC 2.3.1.41); beta-ketoacyl-[acyl-carrier-protein] synthase II (EC 2.3.1.179). Genes: SAMN04489868_13710 (A0A1I3DGB6)
  a fatty acyl-[ACP] + malonyl-[ACP] + H(+) = a 3-oxoacyl-[ACP] + holo-[ACP] + CO2 [RHEA:22836]
  (9Z)-hexadecenoyl-[ACP] + malonyl-[ACP] + H(+) = 3-oxo-(11Z)-octadecenoyl-[ACP] + holo-[ACP] + CO2 [RHEA:55040]
Other members. Genes: acpP (SAMN04489868_10683, A0A1I3BHP5), acpP (SAMN04489868_1376, A0A1I3DG36), SAMN04489868_13711 (A0A1I3DGN3)

Pathway: fatty acid biosynthesis (lipid metabolism) in Pisciglobus halotolerans.
